EMBL GEMs Bibersteinia trehalosi USDA ARS USMARC 192: Aromatic Compound degradation
Organism: Bibersteinia trehalosi USDA ARS USMARC 192
4 reactions and 1 gene.
The model file names no subsystems; reactions are grouped by the subsystem or pathway that their identifiers have in BiGG, VMH, KEGG or MetaCyc, so a group may be only a fragment of its pathway.

reaction | equation | compartment | EC | gene rule | PMID
Benzoate CoA ligase | ATP + CoA + 4 H+ + Benzoate -> AMP + Diphosphate + Benzoyl-CoA | cytosol | 6.2.1.25 | WP_015433592.1 | -
Succinyl:benzoate CoA transferase | 4 H+ + Succinyl-CoA + Benzoate <-> Succinate + Benzoyl-CoA | cytosol | - | - | -
Succinyl:4-hydroxybenzoate CoA transferase | 4-Hydroxybenzoate + Succinyl-CoA <-> Succinate + 4 hydroxybenoyl CoA | cytosol | - | - | -
4-hydroxybenzoate--coenzyme A ligase | 4-Hydroxybenzoate + ATP + CoA -> AMP + Diphosphate + 4 hydroxybenoyl CoA | cytosol | 6.2.1.27 | WP_015433592.1 | -